Organism: Temnothorax curvispinosus. Proteins placed by automatic annotation (unreviewed entries).

Sub-pathway: IMP from AMP
Step 1 of 1: AMP deaminase (EC 3.5.4.6). Genes: LOC112461050 (A0A6J1QHM1)
  AMP + H2O + H(+) = IMP + NH4(+) [RHEA:14777]

Not placed at a step:
Other members. Genes: LOC112461050 (A0A6J1QMV9)

Pathway: IMP biosynthesis via salvage pathway (purine metabolism) in Temnothorax curvispinosus.
